Reactions with no subsystem in Rhodotorula diobovata (part 2 of 2)
Subsystem of Rhodotorula_diobovata_UCD-FST_08-225_GCA_006352295.1-O--247.306813908528 (zoey-rw/soil_microbe_GEMs), a genome-scale metabolic model of Rhodotorula diobovata. It holds 361 reactions and 95 genes.

reaction | equation | compartment | EC | gene rule | PMID
UF01429_C: nucleoside-phosphate kinase (2.7.4.4) | dATP(4-) + dTMP(2-) → dADP(3-) + dTDP(3-) | cytosol | 2.7.4.4 | - | -
UF01434_C: nucleoside-phosphate kinase (2.7.4.4) | AMP(2-) + dUTP(4-) → ADP(3-) + dUDP(3-) | cytosol | 2.7.4.4 | - | -
UF01509_C: acetate CoA-transferase (2.8.3.8) | acetate + octanoyl-CoA(4-) ⇌ acetyl-CoA(4-) + octanoate | cytosol | 2.8.3.8 | - | -
UF01049_C: 2-methylbutyl acetate esterification (2.3.1.84) | 2-methylbutan-1-ol + acetyl-CoA(4-) → 2-methylbutyl acetate + coenzyme A(4-) | cytosol | 2.3.1.84 | - | -
UF02876_C: (2.3.1.7) | L-carnitine + propionyl-CoA(4-) ⇌ coenzyme A(4-) + O-propanoylcarnitine | cytosol | 2.3.1.7 | TNY21438.1 | -
UF01507_C: acetate CoA-transferase (2.8.3.8) | acetate + palmitoyl-CoA(4-) ⇌ acetyl-CoA(4-) + palmitate | cytosol | 2.8.3.8 | - | -
UF01510_C: acetate CoA-transferase (2.8.3.8) | acetate + dodecanoyl-CoA ⇌ acetyl-CoA(4-) + dodecanoate | cytosol | 2.8.3.8 | - | -
UF00872_c: acetyl-CoA:L-glutamate N-acetyltransferase (2.3.1.1) | acetyl-CoA(4-) + L-glutamate → N-acetyl-L-glutamate(2-) + coenzyme A(4-) + H+ | cytosol | - | TNY24412.1 | -
UF01581_M: acyl-CoA hydrolase (3.1.2.2|3.1.2.20) | H2O + 3-oxoadipyl-CoA(5-) → 3-oxoadipate(2-) + coenzyme A(4-) + H+ | mitochondrion | 3.1.2.2, 3.1.2.20 | TNY17347.1 | -
UF01582_C: acyl-CoA hydrolase (3.1.2.2|3.1.2.19|3.1.2.20) | H2O + dodecanoyl-CoA → coenzyme A(4-) + H+ + dodecanoate | cytosol | 3.1.2.2, 3.1.2.19, 3.1.2.20 | TNY17347.1 | -
UF01615_C: mannose 6-phosphate phosphatase (3.1.3.23|3.1.3.-) | H2O + alpha-D-mannose 6-phosphate(2-) → D-mannose + phosphate | cytosol | 3.1.3.23, 3.1.3.- | - | -
UF01625_C: D-Glycerate-2-phosphate phosphohydrolase (3.1.3.20) | 2-phosphonato-D-glycerate(3-) + H2O → D-glycerate + phosphate | cytosol | 3.1.3.20 | - | -
UF01927_C: Fructose-6-phosphate aldolase (4.1.2.13) | beta-D-fructofuranose 6-phosphate(2-) ⇌ dihydroxyacetone + D-glyceraldehyde 3-phosphate(2-) | cytosol | 4.1.2.- | - | -
UF02405_C: artificial | 4.9208 Chitin monomer → chitin 1 g | cytosol | - | - | -
UF02406_C: artificial | 0.954 dATP(4-) + 0.636 dCTP(4-) + 0.636 dGTP(4-) + 0.954 dTTP(4-) + H2O + 3.179 H+ → DNA 1 g + 3.179 diphosphate(3-) | cytosol | - | - | -
UF02407_C: artificial | 6.1736 (1->3)-beta-D-glucan → (1->3)-beta-D-glucan 1 g | cytosol | - | - | -
UF02408_C: artificial | 5.5507 Glycogen C6H10O5 → glycogen 1 g | cytosol | - | - | -
UF02413_C: artificial | 1.1252 Ala-tRNA(Ala) + 0.3941 Arg-tRNA(Arg) + 0.2494 Asn-tRNA(Asn) + 0.7296 Asp-tRNA(Asp) + 0.0162 Cys-tRNA(Cys) + 0.2585 Gln-tRNA(Gln) + 0.7402 Glu-tRNA(Glu) + 0.7122 Gly-tRNA(Gly) + 18.0785 GTP(4-) + 19.0785 H2O + 0.1626 His-tRNA(His) + 0.4726 Ile-tRNA(Ile) + 0.7269 Leu-tRNA(Leu) + 0.7019 Lys-tRNA(Lys) + 0.1243 Met-tRNA(Met) + 0.3284 Phe-tRNA(Phe) + 0.4039 Pro-tRNA(Pro) + 0.4547 Ser-tRNA(Ser) + 0.4694 Thr-tRNA(Thr) + 0.0697 Trp-tRNA(Trp) + 0.2502 Tyr-tRNA(Tyr) + 0.649 Val-tRNA(Val) → 18.0785 GDP(3-) + 26.7439 H+ + 18.0785 phosphate + protein + 1.1252 TRNA(Ala) + 0.3941 TRNA(Arg) + 0.2494 TRNA(Asn) + 0.7296 TRNA(Asp) + 0.0162 TRNA(Cys) + 0.2585 TRNA(Gln) + 0.7402 tRNA(Glu) + 0.7122 TRNA(Gly) + 0.1626 TRNA(His) + 0.4726 TRNA(Ile) + 0.7269 TRNA(Leu) + 0.7019 TRNA(Lys) + 0.1243 TRNA(Met) + 0.3284 TRNA(Phe) + 0.4039 TRNA(Pro) + 0.4547 TRNA(Ser) + 0.4694 TRNA(Thr) + 0.0697 TRNA(Trp) + 0.2502 TRNA(Tyr) + 0.649 TRNA(Val) | cytosol | - | - | -
UF02414_C: artificial | 0.716 ATP(4-) + 0.697 CTP(4-) + 0.718 GTP(4-) + H2O + 3.064 H+ + 0.934 UTP(4-) → 3.064 diphosphate(3-) + RNA 1 g | cytosol | - | - | -
UF02418_R: artificial | 2.52112 ergosterol → ergosterol 1 g | endoplasmic reticulum | - | - | -
UF02415_R: artificial | 0.96 ergosterol 1 g + 0.04 zymosterol → sterol | endoplasmic reticulum | - | - | -
UF02419_R: artificial | 2.59985 zymosterol → zymosterol | endoplasmic reticulum | - | - | -
UF02420_C: artificial | 2.9211 alpha,alpha-trehalose → Trehalose 1 g | cytosol | - | - | -
UF02452_M: proton leakage | H+ (hi_m) → H+ (h_m) | mitochondrion | - | - | -
UF02456_C: Phosphatidate 1 g (monounsaturated) transport | 2 H+ + phosphatidate → 0.6582 phosphatidate 1 g (monounsaturated) | cytosol | - | - | -
UF02459_TCM: Phosphocholine 1 g (monounsaturated) transport | 1,2-diacyl-sn-glycero-3-phosphocholine → 0.7454 Phosphocholine 1 g (monounsaturated) | cytosol | - | - | -
UF02460_TCM: phosphatidylethanolamine zwitterion transport | phosphatidylethanolamine zwitterion → 0.7033 phosphatidylethanolamine 1 g (monounsaturated) | cytosol | - | - | -
UF02468_TCM: 3-sn-phosphatidyl-L-serine(1-) transport | H+ + 3-sn-phosphatidyl-L-serine(1-) → 0.7463 phosphoserine 1 g (monounsaturated) | cytosol | - | - | -
UF02471_TCM: 1-phosphatidyl-1D-myo-inositol 1 gram (monounsaturated) | H+ + 1-phosphatidyl-1D-myo-inositol(1-) → 0.8214 1-phosphatidyl-1D-myo-inositol 1 gram (monounsaturated) | cytosol | - | - | -
UF00103_r: (S)-Lactate:NAD+ oxidoreductase (1.1.1.27) | (S)-lactate + NAD(1-) ⇌ pyruvate + H+ + NADH(2-) | endoplasmic reticulum | - | - | -
UF00231_r: (S)-malate:NAD+ oxidoreductase (1.1.1.37|1.1.1.299) | (S)-malate + NAD(1-) ⇌ oxaloacetate(2-) + H+ + NADH(2-) | endoplasmic reticulum | - | TNY17294.1 or TNY16987.1 | -
UF00242_r: (R)-2-hydroxyglutarate:NAD+ 2-oxidireductase (1.1.1.399) | (R)-2-hydroxyglutarate + NAD(1-) ⇌ 2-oxoglutarate + H+ + NADH(2-) | endoplasmic reticulum | - | TNY18537.1 | -
UF00307_r: (1.1.99.40) | 2-oxoglutarate + (S)-malate ⇌ (R)-2-hydroxyglutarate + oxaloacetate(2-) | endoplasmic reticulum | - | TNY22323.1 or TNY21825.1 | -
UF00309_r: (R)-2-hydroxyglutarate:pyruvate oxidoreductase [(R)-lactate-forming] (1.1.99.40) | 2-oxoglutarate + (R)-lactate ⇌ (R)-2-hydroxyglutarate + pyruvate | endoplasmic reticulum | - | TNY22323.1 or TNY21825.1 | -
UF01201_r: putrescine:pyruvate aminotransferase (2.6.1.113) | putrescine + pyruvate ⇌ 4-ammoniobutanal + L-alanine zwitterion | endoplasmic reticulum | - | - | -
UF01228_r: L-tyrosine:pyruvate aminotransferase (2.6.1.58) | 3-(4-hydroxyphenyl)pyruvate + L-alanine zwitterion ⇌ pyruvate + L-tyrosine zwitterion | endoplasmic reticulum | - | - | -
UF01229_r: L-phenylalanine:pyruvate aminotransferase (2.6.1.58) | L-phenylalanine zwitterion + pyruvate ⇌ L-alanine zwitterion + keto-phenylpyruvate | endoplasmic reticulum | - | - | -
UF01239_r: L-Lysine:pyruvate aminotransferase (2.6.1.71) | L-lysinium + pyruvate ⇌ L-2-aminoadipate 6-semialdehyde + L-alanine zwitterion | endoplasmic reticulum | - | - | -
UF01216_r: L-Lysine:2-oxoglutarate 6-aminotransferase (2.6.1.36) | 2-oxoglutarate + L-lysinium ⇌ L-2-aminoadipate 6-semialdehyde + L-glutamate | endoplasmic reticulum | - | - | -
UF01196_r: L-Aspartate:2-oxoglutarate aminotransferase (2.6.1.1) | L-glutamate + oxaloacetate(2-) ⇌ 2-oxoglutarate + L-aspartate | endoplasmic reticulum | - | TNY18793.1 or TNY22959.1 | -
UF01198_r: L-Phenylalanine:2-oxoglutarate aminotransferase (2.6.1.1|2.6.1.5|2.6.1.9|2.6.1.57) | L-glutamate + keto-phenylpyruvate ⇌ 2-oxoglutarate + L-phenylalanine zwitterion | endoplasmic reticulum | - | TNY18793.1 or TNY22959.1 | -
UF01199_r: L-tyrosine:2-oxoglutarate aminotransferase (2.6.1.1|2.6.1.5|2.6.1.9|2.6.1.57) | 3-(4-hydroxyphenyl)pyruvate + L-glutamate ⇌ 2-oxoglutarate + L-tyrosine zwitterion | endoplasmic reticulum | - | TNY18793.1 or TNY22959.1 | -
UF01213_r: putrescine:2-oxoglutarate aminotransferase (2.6.1.29) | 2-oxoglutarate + putrescine → 4-ammoniobutanal + L-glutamate | endoplasmic reticulum | - | - | -
UF01218_r: L-2-aminoadipate:2-oxoglutarate aminotransferase (2.6.1.39) | 2-oxoadipate(2-) + L-glutamate ⇌ L-2-aminoadipate(1-) + 2-oxoglutarate | endoplasmic reticulum | - | TNY20554.1 | -
UF01235_r: 3-Hydroxy-L-kynurenine:2-oxoglutarate aminotransferase (2.6.1.7) (?) | 2-oxoadipate(2-) + 3-hydroxy-L-kynurenine ⇌ 4-(2-amino-3-hydroxyphenyl)-2,4-dioxobutanoate + L-2-aminoadipate(1-) | endoplasmic reticulum | - | TNY17133.1 | -
UF01236_r: 3-Hydroxy-L-kynurenine:2-oxoglutarate aminotransferase (2.6.1.7) | 2-oxoglutarate + 3-hydroxy-L-kynurenine ⇌ 4-(2-amino-3-hydroxyphenyl)-2,4-dioxobutanoate + L-glutamate | endoplasmic reticulum | - | TNY17133.1 | -
UF01219_r: Glycine:2-oxoglutarate aminotransferase (2.6.1.4) | L-glutamate + glyoxylate ⇌ 2-oxoglutarate + glycine zwitterion | endoplasmic reticulum | - | - | -
UF00758_r: glycine:lipoylprotein oxidoreductase (decarboxylating and acceptor-aminomethylating) (1.4.4.2) | (R)-lipoamide + glycine zwitterion → S-aminomethyldihydrolipoamide + CO2 | endoplasmic reticulum | - | TNY22168.1 | -
UF00851_r: S-aminomethyldihydrolipoylprotein:(6S)-tetrahydrofolate aminomethyltransferase (ammonia-forming) (2.1.2.10) | S-aminomethyldihydrolipoamide + (6S)-5,6,7,8-tetrahydrofolate + H+ → (R)-dihydrolipoamide + (6R)-5,10-methylenetetrahydrofolate(2-) + ammonium | endoplasmic reticulum | - | TNY20415.1 | -
UF00810_r: Dihydrolipoamide:NAD+ oxidoreductase (1.8.1.4) | (R)-dihydrolipoamide + NAD(1-) ⇌ H+ + (R)-lipoamide + NADH(2-) | endoplasmic reticulum | - | TNY17917.1 or TNY22297.1 | -
UF00759_r: glycine cleavage system (1.4.4.2|1.8.1.4|2.1.2.10) | (6S)-5,6,7,8-tetrahydrofolate + glycine zwitterion + NAD(1-) ⇌ (6R)-5,10-methylenetetrahydrofolate(2-) + CO2 + NADH(2-) + ammonium | endoplasmic reticulum | - | TNY17917.1 or TNY22297.1 | -
UF01215_r: Glycine:oxaloacetate aminotransferase (2.6.1.35) | glycine zwitterion + oxaloacetate(2-) ⇌ L-aspartate + glyoxylate | endoplasmic reticulum | - | - | -
UF01238_r: L-Aspartate:phenylpyruvate aminotransferase (2.6.1.70) | L-aspartate + keto-phenylpyruvate ⇌ oxaloacetate(2-) + L-phenylalanine zwitterion | endoplasmic reticulum | - | - | -
UF01246_r: 4-aminobutanoate:glyoxylate aminotransferase (2.6.1.96) | 4-aminobutanoate + glyoxylate + H+ ⇌ glycine zwitterion + succinicate semialdehyde(1-) | endoplasmic reticulum | - | - | -
UF01247_r: 4-aminobutanoate:pyruvate aminotransferase (2.6.1.96) | L-alanine zwitterion + succinicate semialdehyde(1-) ⇌ 4-aminobutanoate + pyruvate + H+ | endoplasmic reticulum | - | - | -
UF00281_m: sn-Glycerol-3-phosphate:NADP+ 2-oxidoreductase (1.1.1.94) | glycerone phosphate + H+ + NADPH(4-) → sn-glycerol 3-phosphate(2-) + NADP(3-) | mitochondrion | - | - | -
UF00292_m: long-chain alcohol oxidase (1.1.3.20) | dodecan-1-ol + dioxygen → dodecanal + hydrogen peroxide | mitochondrion | - | - | -
UF00615_c: protoporphyrinogen-IX:oxygen oxidoreductase (1.3.3.4) | 3 dioxygen + protoporphyrinogen(2-) → protoporphyrin(2-) + 3 hydrogen peroxide | cytosol | - | TNY19995.1 or TNY18197.1 | -
UF02154_c: protoheme ferro-lyase (protoporphyrin-forming) (4.99.1.1) | iron(2+) + protoporphyrin(2-) → 2 H+ + ferroheme b | cytosol | - | - | -
UF02146_c: Cytochrome c apocytochrome-c-lyase (4.4.1.17) | ferroheme b ⇌ ferrocytochrome c | cytosol | - | TNY20031.1 | -
UF00311_c: ferrocytochrome-c:hydrogen-peroxide oxidoreductase (1.11.1.5) | 2 ferrocytochrome c + hydrogen peroxide → 2 ferricytochrome c + 2 H2O | cytosol | - | TNY16997.1 | -
UF00849_x: 5.10-Methylenetetrahydrofolate:glycine hydroxymethyltransferase (2.1.2.1) | L-serine zwitterion + (6S)-5,6,7,8-tetrahydrofolate ⇌ glycine zwitterion + H2O + (6R)-5,10-methylenetetrahydrofolate(2-) | peroxisome | - | TNY18866.1 | -
UF00758_x: glycine:lipoylprotein oxidoreductase (decarboxylating and acceptor-aminomethylating) (1.4.4.2) | (R)-lipoamide + glycine zwitterion → S-aminomethyldihydrolipoamide + CO2 | peroxisome | - | TNY22168.1 | -
UF00851_x: S-aminomethyldihydrolipoylprotein:(6S)-tetrahydrofolate aminomethyltransferase (ammonia-forming) (2.1.2.10) | S-aminomethyldihydrolipoamide + (6S)-5,6,7,8-tetrahydrofolate + H+ → (R)-dihydrolipoamide + (6R)-5,10-methylenetetrahydrofolate(2-) + ammonium | peroxisome | - | TNY20415.1 | -
UF00810_x: Dihydrolipoamide:NAD+ oxidoreductase (1.8.1.4) | (R)-dihydrolipoamide + NAD(1-) ⇌ H+ + (R)-lipoamide + NADH(2-) | peroxisome | - | TNY17917.1 or TNY22297.1 | -
UF00055_x: D-Ribitol-5-phosphate:NAD+ 2-oxidoreductase (1.1.1.137) | D-ribulose 5-phosphate + H+ + NADH(2-) ⇌ D-ribitol 5-phosphate + NAD(1-) | peroxisome | - | - | -
UF00090_x: methanol:NAD+ oxidoreductase (1.1.1.244) | methanol + NAD(1-) ⇌ formaldehyde + H+ + NADH(2-) | peroxisome | - | - | -
UF00109_x: (R)-Lactaldehyde:NAD+ oxidoreductase (1.1.1.78|1.1.1.79) | methylglyoxal + H+ + NADH(2-) → (S)-lactaldehyde + NAD(1-) | peroxisome | - | TNY20616.1 | -
UF00262_x: Propane-1,2-diol:NAD+ oxidoreductase (1.1.1.77) | Propane-1,2-dio + NAD(1-) ⇌ (S)-lactaldehyde + NADH(2-) + H+ | peroxisome | - | - | -
UF00242_x: (R)-2-hydroxyglutarate:NAD+ 2-oxidireductase (1.1.1.399) | (R)-2-hydroxyglutarate + NAD(1-) ⇌ 2-oxoglutarate + H+ + NADH(2-) | peroxisome | - | TNY18537.1 | -
UF00307_x: (1.1.99.40) | 2-oxoglutarate + (S)-malate ⇌ (R)-2-hydroxyglutarate + oxaloacetate(2-) | peroxisome | - | TNY22323.1 or TNY21825.1 | -
UF00309_x: (R)-2-hydroxyglutarate:pyruvate oxidoreductase [(R)-lactate-forming] (1.1.99.40) | 2-oxoglutarate + (R)-lactate ⇌ (R)-2-hydroxyglutarate + pyruvate | peroxisome | - | TNY22323.1 or TNY21825.1 | -
UF00859_x: malonyl-CoA:pyruvate carboxytransferase (2.1.3.1) | malonyl-CoA(5-) + pyruvate → acetyl-CoA(4-) + oxaloacetate(2-) | peroxisome | - | - | -
UF01044_X: Acetyl-CoA:carnitine O-acetyltransferase (2.3.1.7) | acetyl-CoA(4-) + L-carnitine ⇌ O-acetyl-L-carnitine + coenzyme A(4-) | peroxisome | 2.3.1.7 | TNY21438.1 | -
UF02315_X: long-chain-fatty-acid:CoA ligase (AMP-forming) (6.2.1.3) | ATP(4-) + coenzyme A(4-) + (3Z)-octenoate → AMP(2-) + (3Z)-octenoyl-CoA + diphosphate(3-) | peroxisome | 6.2.1.3 | TNY24548.1 | -
UF01290_x: AMP:thymidine 5'-phosphotransferase (2.7.1.114) | AMP(2-) + thymidine ⇌ adenosine + dTMP(2-) | peroxisome | - | - | -
UF01315_x: ATP:adenosine 5'-phosphotransferase (2.7.1.20|2.7.1.74) | adenosine + ATP(4-) ⇌ ADP(3-) + AMP(2-) + H+ | peroxisome | - | TNY19929.1 | -
UF01291_x: ADP:thymidine 5'-phosphotransferase (2.7.1.118) | ADP(3-) + thymidine → AMP(2-) + dTMP(2-) + H+ | peroxisome | - | - | -
UF01434_x: nucleoside-phosphate kinase (2.7.4.4) | AMP(2-) + dUTP(4-) → ADP(3-) + dUDP(3-) | peroxisome | - | - | -
UF01405_x: ATP:3-phospho-D-glycerate 1-phosphotransferase (2.7.2.3) | 3-phosphonato-D-glyceroyl phosphate(4-) + ADP(3-) ⇌ 3-phosphonato-D-glycerate(3-) + ATP(4-) | peroxisome | - | TNY24597.1 | -
UF00282_x: 3-Phospho-D-glycerate:NAD+ 2-oxidoreductase (1.1.1.95) | 3-phosphonato-D-glycerate(3-) + NAD(1-) → 3-phosphonatooxypyruvate(3-) + H+ + NADH(2-) | peroxisome | - | TNY18537.1 | -
UF01227_x: 3-Phosphoserine:2-oxoglutarate aminotransferase (2.6.1.52) | 3-phosphonatooxypyruvate(3-) + L-glutamate → 2-oxoglutarate + O-phosphonato-L-serine | peroxisome | - | TNY20256.1 | -
UF01198_x: L-Phenylalanine:2-oxoglutarate aminotransferase (2.6.1.1|2.6.1.5|2.6.1.9|2.6.1.57) | L-glutamate + keto-phenylpyruvate ⇌ 2-oxoglutarate + L-phenylalanine zwitterion | peroxisome | - | TNY18793.1 or TNY22959.1 | -
UF01199_x: L-tyrosine:2-oxoglutarate aminotransferase (2.6.1.1|2.6.1.5|2.6.1.9|2.6.1.57) | 3-(4-hydroxyphenyl)pyruvate + L-glutamate ⇌ 2-oxoglutarate + L-tyrosine zwitterion | peroxisome | - | TNY18793.1 or TNY22959.1 | -
UF01213_x: putrescine:2-oxoglutarate aminotransferase (2.6.1.29) | 2-oxoglutarate + putrescine → 4-ammoniobutanal + L-glutamate | peroxisome | - | - | -
UF01201_x: putrescine:pyruvate aminotransferase (2.6.1.113) | putrescine + pyruvate ⇌ 4-ammoniobutanal + L-alanine zwitterion | peroxisome | - | - | -
UF01206_x: L-Alanine:3-oxopropanoate aminotransferase | L-alanine zwitterion + malonate semialdehyde ⇌ beta-alanine zwitterion + pyruvate + H+ | peroxisome | - | - | -
UF01202_x: L-alanine:oxaloacetate aminotransferase (2.6.1.12) | L-aspartate + pyruvate → L-alanine zwitterion + oxaloacetate(2-) | peroxisome | - | - | -
UF01228_x: L-tyrosine:pyruvate aminotransferase (2.6.1.58) | 3-(4-hydroxyphenyl)pyruvate + L-alanine zwitterion ⇌ pyruvate + L-tyrosine zwitterion | peroxisome | - | - | -
UF01229_x: L-phenylalanine:pyruvate aminotransferase (2.6.1.58) | L-phenylalanine zwitterion + pyruvate ⇌ L-alanine zwitterion + keto-phenylpyruvate | peroxisome | - | - | -
UF01239_x: L-Lysine:pyruvate aminotransferase (2.6.1.71) | L-lysinium + pyruvate ⇌ L-2-aminoadipate 6-semialdehyde + L-alanine zwitterion | peroxisome | - | - | -
UF01216_x: L-Lysine:2-oxoglutarate 6-aminotransferase (2.6.1.36) | 2-oxoglutarate + L-lysinium ⇌ L-2-aminoadipate 6-semialdehyde + L-glutamate | peroxisome | - | - | -
UF01218_x: L-2-aminoadipate:2-oxoglutarate aminotransferase (2.6.1.39) | 2-oxoadipate(2-) + L-glutamate ⇌ L-2-aminoadipate(1-) + 2-oxoglutarate | peroxisome | - | TNY20554.1 | -
UF01235_x: 3-Hydroxy-L-kynurenine:2-oxoglutarate aminotransferase (2.6.1.7) (?) | 2-oxoadipate(2-) + 3-hydroxy-L-kynurenine ⇌ 4-(2-amino-3-hydroxyphenyl)-2,4-dioxobutanoate + L-2-aminoadipate(1-) | peroxisome | - | TNY17133.1 | -
UF01236_x: 3-Hydroxy-L-kynurenine:2-oxoglutarate aminotransferase (2.6.1.7) | 2-oxoglutarate + 3-hydroxy-L-kynurenine ⇌ 4-(2-amino-3-hydroxyphenyl)-2,4-dioxobutanoate + L-glutamate | peroxisome | - | TNY17133.1 | -
UF01219_x: Glycine:2-oxoglutarate aminotransferase (2.6.1.4) | L-glutamate + glyoxylate ⇌ 2-oxoglutarate + glycine zwitterion | peroxisome | - | - | -
UF00759_x: glycine cleavage system (1.4.4.2|1.8.1.4|2.1.2.10) | (6S)-5,6,7,8-tetrahydrofolate + glycine zwitterion + NAD(1-) ⇌ (6R)-5,10-methylenetetrahydrofolate(2-) + CO2 + NADH(2-) + ammonium | peroxisome | - | TNY17917.1 or TNY22297.1 | -
UF00762_x: 5.10-methylenetetrahydrofolate:NAD+ oxidoreductase (1.5.1.15) | (6R)-5,10-methylenetetrahydrofolate(2-) + NAD(1-) ⇌ (6R)-5,10-methenyltetrahydrofolate + NADH(2-) | peroxisome | - | TNY18140.1 | -
UF01810_x: 5.10-Methenyltetrahydrofolate 5-hydrolase (decyclizing) (3.5.4.9) | 10-formyltetrahydrofolate(2-) + H+ ⇌ H2O + (6R)-5,10-methenyltetrahydrofolate | peroxisome | - | TNY19809.1 | -
UF00532_x: 3-oxopropanoate:NADP+ oxidoreductase (CoA-malonylating) (1.2.1.75) | coenzyme A(4-) + malonate semialdehyde + NAD(1-) ⇌ malonyl-CoA(5-) + 2 H+ + NADH(2-) | peroxisome | - | - | -
UF00765_x: 5-methyltetrahydrofolate:NAD+ oxidoreductase (1.5.1.20) | 5-methyltetrahydrofolate(2-) + NAD(1-) ⇌ H+ + (6R)-5,10-methylenetetrahydrofolate(2-) + NADH(2-) | peroxisome | - | TNY22511.1 or TNY18238.1 | -
UF01215_x: Glycine:oxaloacetate aminotransferase (2.6.1.35) | glycine zwitterion + oxaloacetate(2-) ⇌ L-aspartate + glyoxylate | peroxisome | - | - | -
UF00734_x: L-aspartate:NADP+ oxidoreductase (deaminating) (1.4.1.21) | L-aspartate + H2O + NADP(3-) → H+ + NADPH(4-) + ammonium + oxaloacetate(2-) | peroxisome | - | - | -
UF00112_x: S-(hydroxymethyl)glutathione:NADP+ oxidoreductase (1.1.1.284) | S-(hydroxymethyl)glutathione(1-) + NADP(3-) ⇌ S-formylglutathionate(1-) + H+ + NADPH(4-) | peroxisome | - | TNY17316.1 | -
UF01552_x: S-Formylglutathione hydrolase (3.1.2.12) | S-formylglutathionate(1-) + H2O → formate + reduced glutathione | peroxisome | - | TNY22645.1 | -
UF02378_x: Formate:tetrahydrofolate ligase (ADP-forming) (6.3.4.3) | ATP(4-) + formate + (6S)-5,6,7,8-tetrahydrofolate → 10-formyltetrahydrofolate(2-) + ADP(3-) + phosphate | peroxisome | - | TNY19809.1 | -
UF01450_x: ATP:UDP phosphotransferase (2.7.4.6) | ATP(4-) + UDP(3-) ⇌ ADP(3-) + UTP(4-) | peroxisome | - | TNY21788.1 | -
UF01453_x: ATP:dGDP phosphotransferase (2.7.4.6) | ATP(4-) + dGDP(3-) ⇌ ADP(3-) + dGTP(4-) | peroxisome | - | TNY21788.1 | -
UF01454_x: ATP:dUDP phosphotransferase (2.7.4.6) | ATP(4-) + dUDP(3-) ⇌ ADP(3-) + dUTP(4-) | peroxisome | - | TNY21788.1 | -
UF02353_x: Succinate:CoA ligase (ADP-forming) (6.2.1.5) | ADP(3-) + phosphate + succinyl-CoA ⇌ ATP(4-) + coenzyme A(4-) + succinate(2-) | peroxisome | - | TNY23371.1 | -
UF01408_x: ATP:polyphosphate phosphotransferase (2.7.4.1) | ATP(4-) + H2O → polyphosphate + ADP(3-) + 2 H+ | peroxisome | - | - | -
UF01822_x: polyphosphate polyphosphohydrolase (3.6.1.10) | H2O + polyphosphate → phosphate + H+ | peroxisome | - | TNY21289.1 | -
UF02266_x: adipate-CoA ligase (6.2.1.-) | adipate(2-) + ATP(4-) + coenzyme A(4-) → adipoyl-CoA(5-) + AMP(2-) + diphosphate(3-) | peroxisome | - | - | -
UF01499_x: Succinate--adipate CoA-transferase | adipate(2-) + succinyl-CoA ⇌ adipoyl-CoA(5-) + succinate(2-) | peroxisome | - | TNY20930.1 | -
UF01396_x: diphosphate:L-serine O-phosphotransferase (2.7.1.80) | diphosphate(3-) + L-serine zwitterion ⇌ H+ + phosphate + O-phosphonato-L-serine | peroxisome | - | - | -
UF02876_X: (2.3.1.7) | L-carnitine + propionyl-CoA(4-) ⇌ coenzyme A(4-) + O-propanoylcarnitine | peroxisome | 2.3.1.7 | TNY21438.1 | -
UF00536_x: propanal:NAD+ oxidoreductase (CoA-propanoylating) (1.2.1.87) | propanal + NAD(1-) + coenzyme A(4-) → propionyl-CoA(4-) + NADH(2-) + H+ | peroxisome | - | - | -
UF01040_x: acetyl-CoA:putrescine N-acetyltransferase (2.3.1.57) | acetyl-CoA(4-) + putrescine ⇌ N-acetylputrescinium(1+) + coenzyme A(4-) + H+ | peroxisome | - | - | -
UF01777_x: N-Acetylputrescine acetylhydrolase (3.5.1.62) | N-acetylputrescinium(1+) + H2O ⇌ acetate + putrescine | peroxisome | - | - | -
UF01506_x: butanoyl-CoA:acetate CoA-transferase (2.8.3.8) | acetyl-CoA(4-) + butyrate ⇌ acetate + butyryl-CoA(4-) | peroxisome | - | - | -
UF01508_x: acetoacetyl-CoA:acetate CoA-transferase (2.8.3.8) | acetoacetate + acetyl-CoA(4-) ⇌ acetoacetyl-CoA(4-) + acetate | peroxisome | - | - | -
UF01511_x: Butanoyl-CoA:acetoacetate CoA-transferase (2.8.3.9) | acetoacetate + butyryl-CoA(4-) ⇌ acetoacetyl-CoA(4-) + butyrate | peroxisome | - | - | -
UF00658_X: acyl-CoA oxidase (1.3.3.6) | butyryl-CoA(4-) + dioxygen → (2E)-crotonoyl-CoA + hydrogen peroxide | peroxisome | 1.3.3.6 | TNY18023.1 or TNY20543.1 | -
UF01365_x: dUTP:uridine 5'-phosphotransferase (2.7.1.48) | dUTP(4-) + uridine ⇌ dUDP(3-) + H+ + UMP(2-) | peroxisome | - | TNY18640.1 | -
UF01445_x: nucleoside-phosphate kinase (2.7.4.4) | CMP(2-) + dGTP(4-) ⇌ CDP(3-) + dGDP(3-) | peroxisome | - | - | -
UF01837_x: CDP phosphohydrolase (3.6.1.5) | CDP(3-) + H2O → CMP(2-) + H+ + phosphate | peroxisome | - | TNY22401.1 | -
UF00269_x: (S)-malate:NADP+ oxidoreductase (1.1.1.82) | H+ + NADPH(4-) + oxaloacetate(2-) → (S)-malate + NADP(3-) | peroxisome | - | - | -
UF00503_x: Acetaldehyde:NADP+ oxidoreductase(1.2.1.4|1.2.1.5|1.2.1.-) | acetaldehyde + H2O + NADP(3-) → acetate + 2 H+ + NADPH(4-) | peroxisome | - | TNY17831.1 | -
UF01238_x: L-Aspartate:phenylpyruvate aminotransferase (2.6.1.70) | L-aspartate + keto-phenylpyruvate ⇌ oxaloacetate(2-) + L-phenylalanine zwitterion | peroxisome | - | - | -
UF01864_x: Oxaloacetate acetylhydrolase (3.7.1.1) | H2O + oxaloacetate(2-) → H+ + acetate + oxalate(2-) | peroxisome | - | - | -
UF01884_x: Oxalate carboxy-lyase (4.1.1.2) | oxalate(2-) + H+ → CO2 + formate | peroxisome | - | - | -
UF01879_x: L-aspartate 1-carboxy-lyase (beta-alanine-forming) (4.1.1.11|4.1.1.15) | L-aspartate + H+ → beta-alanine zwitterion + CO2 | peroxisome | - | TNY23902.1 or TNY20210.1 | -
UF01246_x: 4-aminobutanoate:glyoxylate aminotransferase (2.6.1.96) | 4-aminobutanoate + glyoxylate + H+ ⇌ glycine zwitterion + succinicate semialdehyde(1-) | peroxisome | - | - | -
UF01247_x: 4-aminobutanoate:pyruvate aminotransferase (2.6.1.96) | L-alanine zwitterion + succinicate semialdehyde(1-) ⇌ 4-aminobutanoate + pyruvate + H+ | peroxisome | - | - | -
UF02225_x: D-phosphoglycerate 2.3-phosphomutase (5.4.2.11|5.4.2.12) | 3-phosphonato-D-glycerate(3-) ⇌ 2-phosphonato-D-glycerate(3-) | peroxisome | - | TNY18854.1 | -
UF01968_x: 2-phospho-D-glycerate hydro-lyase (phosphoenolpyruvate-forming) (4.2.1.11) | 2-phosphonato-D-glycerate(3-) ⇌ H2O + phosphonatoenolpyruvate | peroxisome | - | TNY24465.1 | -
UF01345_x: (2.7.1.40) | H+ + phosphonatoenolpyruvate + UDP(3-) → pyruvate + UTP(4-) | peroxisome | - | TNY22858.1 | -
UF00470_x: D-glyceraldehyde-3-phosphate:NAD+ oxidoreductase (phosphorylating) (1.2.1.12|1.2.1.59) | D-glyceraldehyde 3-phosphate(2-) + NAD(1-) + phosphate → 3-phosphonato-D-glyceroyl phosphate(4-) + H+ + NADH(2-) | peroxisome | - | TNY17293.1 | -
UF01117_m: Deoxyadenosine:orthophosphate ribosyltransferase (2.4.2.1) | 2'-deoxyadenosine + phosphate → 2-deoxy-alpha-D-ribose 1-phosphate(2-) + adenine | mitochondrion | - | TNY24448.1 | -
UF02230_m: 2-deoxy-D-ribose 1-phosphate 1.5-phosphomutase (5.4.2.7) | 2-deoxy-alpha-D-ribose 1-phosphate(2-) → 2-deoxy-D-ribose 5-phosphate | mitochondrion | - | TNY22254.1 | -
UF01129_x: cytidine:orthophosphate D-ribosyltransferase (2.4.2.2) | cytidine + phosphate ⇌ cytosine + alpha-D-ribose 1-phosphate(2-) | peroxisome | - | - | -
UF01118_x: Nicotinate D-ribonucleoside:orthophosphate ribosyltransferase (2.4.2.1) | nicotinate + H+ + alpha-D-ribose 1-phosphate(2-) ⇌ D-ribosylnicotinate + phosphate | peroxisome | - | TNY24448.1 | -
UF01744_x: nicotinate D-ribonucleoside ribohydrolase (3.2.2.3) | H2O + D-ribosylnicotinate ⇌ H+ + nicotinate + D-ribose | peroxisome | - | TNY19575.1 | -
UF01132_x: uridine:phosphate D-ribosyltransferase (2.4.2.3) | phosphate + uridine ⇌ alpha-D-ribose 1-phosphate(2-) + uracil | peroxisome | - | TNY22910.1 | -
UF02227_x: D-Ribose 1.5-phosphomutase (5.4.2.2|5.4.2.7) | alpha-D-ribose 1-phosphate(2-) ⇌ aldehydo-D-ribose 5-phosphate(2-) | peroxisome | - | TNY22428.1 | -
UF00863_x: sedoheptulose-7-phosphate:D-glyceraldehyde-3-phosphate glycolaldehyde transferase (2.2.1.1) | aldehydo-D-ribose 5-phosphate(2-) + D-xylulose 5-phosphate ⇌ sedoheptulose 7-phosphate(2-) + D-glyceraldehyde 3-phosphate(2-) | peroxisome | - | TNY21755.1 | -
UF00864_x: D-Fructose 6-phosphate:D-glyceraldehyde-3-phosphate glycolaldehyde transferase (2.2.1.1) | D-erythrose 4-phosphate(2-) + D-xylulose 5-phosphate ⇌ beta-D-fructofuranose 6-phosphate(2-) + D-glyceraldehyde 3-phosphate(2-) | peroxisome | - | TNY21755.1 | -
UF00865_x: sedoheptulose-7-phosphate:D-glyceraldehyde-3-phosphate glyceronetransferase (2.2.1.2) | D-glyceraldehyde 3-phosphate(2-) + sedoheptulose 7-phosphate(2-) ⇌ D-erythrose 4-phosphate(2-) + beta-D-fructofuranose 6-phosphate(2-) | peroxisome | - | TNY24672.1 | -
UF01926_x: sedoheptulose 1.7-bisphosphate D-glyceraldehyde-3-phosphate-lyase (4.1.2.13) | glycerone phosphate + D-erythrose 4-phosphate(2-) ⇌ sedoheptulose 1,7-bisphosphate(4-) | peroxisome | - | TNY18861.1 | -
UF02164_x: D-glyceraldehyde-3-phosphate aldose-ketose-isomerase (5.3.1.1) | glycerone phosphate ⇌ D-glyceraldehyde 3-phosphate(2-) | peroxisome | - | TNY18363.1 | -
UF02170_x: D-ribose-5-phosphate aldose-ketose-isomerase (5.3.1.6) | D-ribulose 5-phosphate ⇌ aldehydo-D-ribose 5-phosphate(2-) | peroxisome | - | TNY19172.1 | -
UF01243_m: L-methionine:2-oxo-acid aminotransferase (2.6.1.88) | 2-oxoadipate(2-) + L-methionine zwitterion → 4-methylthio-2-oxobutanoate + L-2-aminoadipate(1-) | mitochondrion | - | - | -
UF01488_m: L-1-phosphatidylethanolamine:L-serine phosphatidyltransferase (2.7.8.29) | phosphatidylethanolamine zwitterion + L-serine zwitterion → 3-sn-phosphatidyl-L-serine(1-) + ethanolaminium(1+) | mitochondrion | - | - | -
UF02135_m: ethanolamine ammonia-lyase (acetaldehyde-forming) (4.3.1.7) | ethanolaminium(1+) → acetaldehyde + ammonium | mitochondrion | - | - | -
UF01508_r: acetoacetyl-CoA:acetate CoA-transferase (2.8.3.8) | acetoacetate + acetyl-CoA(4-) ⇌ acetoacetyl-CoA(4-) + acetate | endoplasmic reticulum | - | - | -
UF01511_r: Butanoyl-CoA:acetoacetate CoA-transferase (2.8.3.9) | acetoacetate + butyryl-CoA(4-) ⇌ acetoacetyl-CoA(4-) + butyrate | endoplasmic reticulum | - | - | -
UF01506_r: butanoyl-CoA:acetate CoA-transferase (2.8.3.8) | butyrate + acetyl-CoA(4-) ⇌ acetate + butyryl-CoA(4-) | endoplasmic reticulum | - | - | -
UF01777_r: N-Acetylputrescine acetylhydrolase (3.5.1.62) | N-acetylputrescinium(1+) + H2O ⇌ acetate + putrescine | endoplasmic reticulum | - | - | -
UF01040_r: acetyl-CoA:putrescine N-acetyltransferase (2.3.1.57) | acetyl-CoA(4-) + putrescine ⇌ N-acetylputrescinium(1+) + coenzyme A(4-) + H+ | endoplasmic reticulum | - | - | -
UF01637_m: (3.1.3.4) | H2O + phosphatidate → 1,2-diacyl-sn-glycerol + phosphate | mitochondrion | - | TNY21643.1 | -
UF01665_m: adenosine-3'.5'-bisphosphate 3'-phosphohydrolase (3.1.3.7) | H2O + adenosine 3',5'-bismonophosphate(4-) → AMP(2-) + phosphate | mitochondrion | - | TNY19102.1 | -
UF02093_m: propane-1.2-diol hydro-lyase (4.2.1.28) | Propane-1,2-dio → propanal + H2O | mitochondrion | - | - | -
UF02093_x: propane-1.2-diol hydro-lyase (4.2.1.28) | Propane-1,2-dio → propanal + H2O | peroxisome | - | - | -
UF02156_m: lactate racemase (5.1.2.1) | (S)-lactate ⇌ (R)-lactate | mitochondrion | - | - | -
UF01971_m: (R)-lactate hydro-lyase | (R)-lactate + H+ → H2O + methylglyoxal | mitochondrion | - | - | -
UF02156_x: lactate racemase (5.1.2.1) | (S)-lactate ⇌ (R)-lactate | peroxisome | - | - | -
UF01971_x: (R)-lactate hydro-lyase | (R)-lactate + H+ → H2O + methylglyoxal | peroxisome | - | - | -
UF02156_r: lactate racemase (5.1.2.1) | (S)-lactate ⇌ (R)-lactate | endoplasmic reticulum | - | - | -
UF02158_m: D-Ribulose-5-phosphate 3-epimerase (5.1.3.1) | D-ribulose 5-phosphate ⇌ D-xylulose 5-phosphate | mitochondrion | - | TNY24424.1 | -
UF02158_x: D-Ribulose-5-phosphate 3-epimerase (5.1.3.1) | D-ribulose 5-phosphate ⇌ D-xylulose 5-phosphate | peroxisome | - | TNY24424.1 | -
UF00690_M: medium-chain acyl-CoA dehydrogenase (1.3.8.8|1.3.8.7) | octanoyl-CoA(4-) + FAD(3-) + H+ → (2E)-octenoyl-CoA + FADH2(2-) | mitochondrion | 1.3.8.8, 1.3.8.7 | TNY24629.1 | -
UF00789_M: Electron-transferring-flavoprotein:ubiquinone oxidoreductase (1.5.5.1) | FADH2(2-) + ubiquinone-6 ⇌ FAD(3-) + H+ + ubiquinol-6 | mitochondrion | 1.5.5.1 | TNY22158.1 | -
UF00806_M: Complex IV - Ferrocytochrome-c:oxygen oxidoreductase (1.7.2.1|1.9.3.1) | 4 ferrocytochrome c + 8 H+ + dioxygen → 4 ferricytochrome c + 2 H2O + 4 H+ | mitochondrion | 7.1.1.9, 1.9.3.1 | TNY17523.1 | -
UF02392_M: Complex III (7.1.1.8) | 2 ferricytochrome c + 4 H+ + ubiquinol-6 → 2 ferrocytochrome c + 4 H+ + ubiquinone-6 | mitochondrion | 7.1.1.8, 1.10.2.2 | TNY22327.1 | -
UF00843__m: [protein]-lysine4 N-trimethyltransferase | protein-L-lysine + 3 S-adenosyl-L-methionine zwitterion → protein N6,N6,N6-trimethyl-L-lysine + 3 S-adenosyl-L-homocysteine zwitterion | mitochondrion | - | - | -
UF02880_m: [protein]-lysine4 N-trimethylhydrolase | protein N6,N6,N6-trimethyl-L-lysine + H2O → protein + N6,N6,N6-trimethyl-L-lysine zwitterion | mitochondrion | - | - | -
UF02902_m: artificial | L-lysinium + protein ⇌ protein-L-lysine | mitochondrion | - | - | -
UF01290_r: AMP:thymidine 5'-phosphotransferase (2.7.1.114) | AMP(2-) + thymidine ⇌ adenosine + dTMP(2-) | endoplasmic reticulum | - | - | -
UF01315_r: ATP:adenosine 5'-phosphotransferase (2.7.1.20|2.7.1.74) | adenosine + ATP(4-) ⇌ ADP(3-) + AMP(2-) + H+ | endoplasmic reticulum | - | TNY19929.1 | -
UF01291_r: ADP:thymidine 5'-phosphotransferase (2.7.1.118) | ADP(3-) + thymidine → AMP(2-) + dTMP(2-) + H+ | endoplasmic reticulum | - | - | -
UF01409_r: Uridine triphosphate:AMP phosphotransferase  (2.7.4.10) | AMP(2-) + UTP(4-) → ADP(3-) + UDP(3-) | endoplasmic reticulum | - | TNY23639.1 | -
UF01450_r: ATP:UDP phosphotransferase (2.7.4.6) | ATP(4-) + UDP(3-) ⇌ ADP(3-) + UTP(4-) | endoplasmic reticulum | - | TNY21788.1 | -
UF01488_x: L-1-phosphatidylethanolamine:L-serine phosphatidyltransferase (2.7.8.29) | phosphatidylethanolamine zwitterion + L-serine zwitterion → 3-sn-phosphatidyl-L-serine(1-) + ethanolaminium(1+) | peroxisome | - | - | -
UF02135_x: ethanolamine ammonia-lyase (acetaldehyde-forming) (4.3.1.7) | ethanolaminium(1+) → acetaldehyde + ammonium | peroxisome | - | - | -
UF01914_x: Phsophatidyl-L-serine carboxy-lyase (4.1.1.65) | H+ + 3-sn-phosphatidyl-L-serine(1-) → CO2 + phosphatidylethanolamine zwitterion | peroxisome | - | TNY17094.1 | -